Organism: Vigna angularis
Source: PlantRegMap
Method: promoter scan with the factor's binding motif, no further support

Genes with the motif in their promoter (2077):
Vang08g01540 Vang06g06560 Vang0070s00510 Vang03g06060 Vang0313s00170 Vang0057ss00320 Vang0569s00070 Vang11g14720 Vang03g14990 Vang09g03450 Vang06g22350 Vang0229s00320 Vang0057ss01450 Vang04g08270 Vang02g07150 Vang04g00670 Vang11g18500 Vang0496s00060 Vang04g07280 Vang06g11110 Vang10g00470 Vang05g03340 Vang11g17090 Vang11g13140 Vang07g08390
Vang0062ss00290 Vang0279s00030 Vang04g05950 Vang01g07450 Vang05g00360 Vang04g05720 Vang11g06520 Vang06g01540 Vang2753s00010 Vang06g11060 Vang0069ss01610 Vang07g00950 Vang01g05840 Vang01g10360 Vang0318s00070 Vang09g00560 Vang09g07510 Vang11g12720 Vang0039ss01180 Vang0033ss01790 Vang0029ss00080 Vang04g02310 Vang0053ss00090 Vang01g16680 Vang0134s00600
Vang0010ss01270 Vang10g05530 Vang03g06770 Vang06g12060 Vang0190s00080 Vang03g09010 Vang0441s00070 Vang0039ss00970 Vang01g04850 Vang04g06470 Vang0949s00030 Vang0017s00690 Vang02g06200 Vang0429s00040 Vang0033ss00940 Vang05g09150 Vang11g13870 Vang0112s00260 Vang11g17410 Vang11g04810 Vang01g03060 Vang0057ss00960 Vang04g07500 Vang06g14530 Vang0090s00070
Vang0071ss00150 Vang02g06640 Vang05g06960 Vang0029ss00310 Vang03g15340 Vang0145s00660 Vang02g04940 Vang08g04840 Vang05g10050 Vang0063ss01070 Vang11g00190 Vang06g21470 Vang03g12980 Vang0171s00090 Vang01g13640 Vang10g07040 Vang0022ss04410 Vang0039ss01810 Vang0145s00180 Vang0002ss02210 Vang1224s00030 Vang0895s00010 Vang04g10500 Vang02g11170 Vang0022ss04560
Vang0010ss02800 Vang11g18050 Vang05g05950 Vang05g05080 Vang01g15360 Vang0026ss00400 Vang1168s00010 Vang0565s00020 Vang01g08240 Vang06g13480 Vang0262s00220 Vang06g25790 Vang0017s00410 Vang10g03290 Vang05g09900 Vang05g00430 Vang04g16630 Vang0200s00180 Vang0022ss02520 Vang0022ss02720 Vang0022ss00090 Vang0070s00190 Vang0312s00070 Vang09g08660 Vang0190s00060
Vang06g06150 Vang10g01230 Vang0387s00290 Vang01g16000 Vang0039ss01110 Vang0236s00200 Vang09g00740 Vang03g04020 Vang01g06550 Vang03g08050 Vang0039ss00100 Vang0057s00100 Vang0022ss00960 Vang1031s00030 Vang0279s00070 Vang06g15730 Vang01g11470 Vang02g15240 Vang02g05280 Vang06g08700 Vang09g05380 Vang0027ss00040 Vang0308s00190 Vang0022ss02090 Vang0022ss02640
Vang07g04010 Vang02g08740 Vang11g03840 Vang10g00030 Vang0216s00400 Vang05g02220 Vang04g11310 Vang0931s00040 Vang06g15650 Vang06g14400 Vang11g03110 Vang0775s00010 Vang0337s00140 Vang06g22700 Vang0021ss01640 Vang04g03330 Vang0041s00160 Vang02g06870 Vang01g06930 Vang05g06440 Vang06g04100 Vang11g14620 Vang05g03850 Vang0029ss00240 Vang02g11300
Vang06g19780 Vang0934s00050 Vang02g11550 Vang03g03680 Vang01g00280 Vang11g01260 Vang06g18630 Vang0205s00160 Vang0340s00130 Vang0654s00010 Vang06g08760 Vang04g02640 Vang0021ss01880 Vang06g04110 Vang0022ss04640 Vang11g10720 Vang0345s00220 Vang0070s00170 Vang02g15420 Vang07g07440 Vang03g03800 Vang01g02660 Vang0033ss00640 Vang06g04360 Vang09g06850
Vang0751s00040 Vang0039ss01640 Vang0162s00150 Vang0402s00130 Vang0070s00630 Vang04g17330 Vang01g10880 Vang02g02280 Vang02g01440 Vang0039ss00110 Vang06g19260 Vang0300s00110 Vang0033ss01150 Vang04g17880 Vang08g01220 Vang0058ss00600 Vang05g03140 Vang0613s00090 Vang0229s00390 Vang06g00890 Vang0174s00420 Vang0654s00070 Vang04g00570 Vang04g01280 Vang0087s00030
Vang0041ss00760 Vang01g03090 Vang05g04220 Vang0045ss01510 Vang11g08580 Vang04g09420 Vang0002ss02070 Vang1200s00010 Vang06g19630 Vang11g02720 Vang04g05150 Vang0719s00020 Vang06g11530 Vang07g03210 Vang0374s00120 Vang02g00590 Vang04g04740 Vang08g00040 Vang06g09890 Vang06g24180 Vang04g09610 Vang0005s00770 Vang11g00360 Vang05g01730 Vang03g01900
Vang02g14710 Vang04g16930 Vang09g08670 Vang06g12420 Vang09g08210 Vang0022ss01830 Vang0022ss01220 Vang09g05100 Vang0021ss01730 Vang11g00990 Vang07g06250 Vang0010ss00750 Vang1005s00010 Vang04g08560 Vang0022ss03030 Vang02g01210 Vang0731s00050 Vang08g03340 Vang04g10950 Vang09g00620 Vang02g10660 Vang03g01020 Vang0841s00010 Vang03g12810 Vang04g03040
Vang0076s00010 Vang01g03850 Vang0002ss00030 Vang0021ss00740 Vang07g07170 Vang06g08580 Vang0010ss01300 Vang01g07950 Vang07g07030 Vang0017s00500 Vang0064ss00490 Vang10g03950 Vang06g12100 Vang11g03100 Vang0071ss00240 Vang0813s00010 Vang0349s00030 Vang03g07740 Vang04g13190 Vang0032ss00530 Vang0022ss03940 Vang03g14430 Vang08g05750 Vang09g09160 Vang0022ss04660
Vang0171s00150 Vang0002ss01760 Vang05g04100 Vang08g01400 Vang07g03740 Vang0524s00060 Vang0335s00110 Vang07g00670 Vang11g02250 Vang08g05190 Vang03g02400 Vang01g06840 Vang02g04660 Vang11g07040 Vang06g10820 Vang10g03930 Vang06g13820 Vang11g09640 Vang11g06190 Vang10g03080 Vang01g18380 Vang06g14370 Vang0197s00140 Vang0699s00020 Vang11g04850
Vang08g02020 Vang06g11030 Vang09g00110 Vang0171s00260 Vang01g18690 Vang0647s00050 Vang10g01540 Vang06g05690 Vang0071ss00510 Vang06g25450 Vang09g05890 Vang04g00380 Vang0016ss00120 Vang0216s00160 Vang06g10390 Vang02g00690 Vang0556s00120 Vang08g05310 Vang0236s00080 Vang03g04260 Vang0071ss01110 Vang0063ss00560 Vang05g00950 Vang0345s00050 Vang0032ss02240
Vang01g13110 Vang02g04310 Vang04g15540 Vang04g08230 Vang02g14760 Vang04g06310 Vang02g11450 Vang11g01170 Vang1063s00020 Vang0216s00290 Vang0155s00230 Vang0027ss00150 Vang02g12960 Vang0109s00550 Vang05g01610 Vang07g05820 Vang04g03620 Vang0032ss01570 Vang04g11530 Vang01g07900 Vang0114s00360 Vang02g12090 Vang08g05670 Vang01g17180 Vang11g16310
Vang1281s00020 Vang0176s00070 Vang02g13150 Vang0256s00240 Vang07g00620 Vang03g02170 Vang05g02760 Vang03g14730 Vang0845s00030 Vang04g08180 Vang06g25580 Vang11g09230 Vang05g10420 Vang0041ss00170 Vang05g04610 Vang0761s00010 Vang0159s00470 Vang07g05760 Vang0005s01610 Vang0032ss02060 Vang0010ss01930 Vang0013ss00420 Vang0057ss01500 Vang06g17000 Vang0076s00250
Vang0021ss01660 Vang05g01400 Vang0013ss00720 Vang09g06110 Vang08g03860 Vang05g07420 Vang01g08710 Vang10g04570 Vang07g00540 Vang06g21770 Vang0002ss02000 Vang01g11820 Vang04g17680 Vang07g00140 Vang02g15690 Vang0041ss00500 Vang02g14340 Vang0364s00040 Vang04g06910 Vang01g05080 Vang08g02210 Vang0387s00340 Vang0010ss03250 Vang0004ss00260 Vang10g01380
Vang03g16490 Vang11g08860 Vang08g01510 Vang01g16980 Vang06g22690 Vang0174s00090 Vang02g00200 Vang0182s00460 Vang0041s00020 Vang07g07280 Vang11g09650 Vang07g02320 Vang11g02700 Vang10g04450 Vang0041s00410 Vang01g15310 Vang0279s00060 Vang02g07560 Vang06g14360 Vang09g00230 Vang06g16410 Vang04g07420 Vang06g23740 Vang0017s00540 Vang03g10490
Vang0029ss00060 Vang03g09280 Vang0148s00270 Vang06g13880 Vang1603s00010 Vang0032ss01160 Vang08g03830 Vang0109s00050 Vang0767s00040 Vang10g07280 Vang0463s00040 Vang01g09310 Vang10g05370 Vang0063ss00840 Vang02g07820 Vang04g09240 Vang05g05050 Vang02g11230 Vang04g05190 Vang01g10370 Vang04g17460 Vang0121s00310 Vang07g08580 Vang11g08270 Vang06g01550
Vang11g00720 Vang0022ss01440 Vang0335s00090 Vang10g06880 Vang0254s00170 Vang07g02470 Vang06g22840 Vang1053s00030 Vang0058ss00160 Vang06g01460 Vang02g04440 Vang06g13410 Vang0121s00420 Vang0197s00120 Vang0038s00080 Vang0002ss01460 Vang0021ss00200 Vang0349s00050 Vang04g07970 Vang0110s00330 Vang0190s00280 Vang0010ss02900 Vang09g05290 Vang08g01650 Vang0057ss01720
Vang0002ss01590 Vang0114s00450 Vang0304s00160 Vang11g00740 Vang0026ss00100 Vang06g04230 Vang03g16660 Vang06g21640 Vang02g07310 Vang07g08090 Vang0200s00030 Vang0045ss00790 Vang0204s00150 Vang05g02160 Vang0255s00140 Vang0087s00330 Vang11g04510 Vang11g11080 Vang0203s00100 Vang0510s00040 Vang11g06500 Vang11g17740 Vang05g10460 Vang0063ss01090 Vang04g08480
Vang02g14740 Vang05g03360 Vang06g24550 Vang08g03000 Vang06g07480 Vang06g03430 Vang03g13880 Vang06g16970 Vang01g00010 Vang0069ss00790 Vang06g15610 Vang03g17070 Vang01g12480 Vang11g06160 Vang0994s00040 Vang0027ss00180 Vang09g02810 Vang03g00990 Vang0256s00120 Vang03g14650 Vang11g06760 Vang0543s00100 Vang03g13090 Vang0477s00080 Vang05g07460
Vang03g17950 Vang01g09850 Vang04g13980 Vang0595s00010 Vang1148s00010 Vang08g01120 Vang0022ss02040 Vang0637s00020 Vang0082s00350 Vang10g01680 Vang0143s00290 Vang08g05850 Vang0309s00190 Vang01g05690 Vang11g11010 Vang0021ss02600 Vang01g16850 Vang05g04010 Vang0022ss02870 Vang03g00060 Vang0610s00030 Vang11g17550 Vang11g14660 Vang01g10380 Vang04g16860
Vang01g15250 Vang02g11210 Vang0029ss00580 Vang04g05120 Vang08g04350 Vang0084s00260 Vang04g12490 Vang11g12550 Vang0114s00200 Vang08g06610 Vang01g13490 Vang06g19990 Vang0076s00520 Vang06g03320 Vang0045ss00240 Vang03g15810 Vang06g00870 Vang05g04440 Vang0459s00140 Vang0033ss00850 Vang0145s00210 Vang1905s00010 Vang0250s00200 Vang09g02770 Vang06g11730
Vang11g11110 Vang07g03440 Vang0039ss01510 Vang02g08100 Vang0171s00050 Vang04g10810 Vang0069ss00110 Vang0002ss02030 Vang0052ss00040 Vang10g03770 Vang0062ss00710 Vang0273s00330 Vang01g15290 Vang06g21620 Vang0063ss00520 Vang11g08800 Vang0179s00130 Vang01g10710 Vang09g08720 Vang02g06580 Vang04g15360 Vang06g19210 Vang0796s00030 Vang01g03440 Vang0488s00040
Vang0021ss02760 Vang0064ss00270 Vang11g15290 Vang0578s00080 Vang02g09540 Vang03g09680 Vang0206s00170 Vang03g01320 Vang07g02180 Vang06g04580 Vang11g07780 Vang0002ss01620 Vang0869s00030 Vang06g18650 Vang03g01570 Vang0010ss00910 Vang0502s00040 Vang11g00690 Vang02g03930 Vang06g20450 Vang05g07510 Vang02g08340 Vang10g03960 Vang09g07470 Vang0191s00070
Vang0026ss00560 Vang01g17780 Vang11g17130 Vang0058ss00030 Vang0051s00470 Vang0444s00110 Vang0062ss00700 Vang03g15770 Vang06g15430 Vang03g00430 Vang0393s00100 Vang01g02470 Vang0351s00080 Vang03g12570 Vang01g16430 Vang0069ss01360 Vang08g04980 Vang04g09800 Vang01g09280 Vang0374s00060 Vang02g06080 Vang03g15060 Vang07g05140 Vang06g20720 Vang0471s00100
Vang08g01760 Vang09g07130 Vang0250s00090 Vang0349s00150 Vang03g17400 Vang0013ss00570 Vang0114s00220 Vang0182s00290 Vang06g17440 Vang06g22880 Vang0609s00030 Vang04g16730 Vang0065s00330 Vang06g03200 Vang0472s00070 Vang11g05200 Vang0063ss00110 Vang0149s00160 Vang11g07570 Vang03g01080 Vang03g08180 Vang0543s00040 Vang0610s00010 Vang06g04290 Vang06g06160
Vang0041ss00570 Vang05g05460 Vang04g10830 Vang06g25570 Vang0203s00080 Vang06g18810 Vang04g04390 Vang07g02900 Vang0053ss00120 Vang06g04680 Vang05g06980 Vang07g01250 Vang01g15210 Vang0010ss01050 Vang10g00020 Vang0932s00010 Vang04g09550 Vang0013ss00170 Vang0206s00060 Vang11g15410 Vang11g07320 Vang0004ss00970 Vang06g01570 Vang0022ss02510 Vang02g09950
Vang0229s00170 Vang0156s00590 Vang06g24630 Vang03g09160 Vang0041s00300 Vang0429s00030 Vang05g09260 Vang11g04140 Vang0013ss01250 Vang0654s00120 Vang0172s00670 Vang0045ss01140 Vang03g01330 Vang08g02960 Vang0010ss01320 Vang06g09050 Vang0742s00020 Vang0259s00160 Vang0032ss01740 Vang04g00290 Vang06g08560 Vang03g09870 Vang0134s00100 Vang01g02070 Vang01g18780
Vang0236s00290 Vang0016ss00070 Vang06g23960 Vang07g08560 Vang0134s00140 Vang03g16600 Vang0184s00010 Vang0612s00040 Vang01g05960 Vang02g14100 Vang08g04340 Vang0002ss00770 Vang0172s00090 Vang0058ss00830 Vang06g19220 Vang02g11400 Vang11g03390 Vang06g09220 Vang04g12960 Vang03g15020 Vang0372s00100 Vang0221s00190 Vang0291s00160 Vang0612s00020 Vang0304s00190
Vang11g03240 Vang05g06350 Vang0069ss01710 Vang1055s00010 Vang0065ss00260 Vang02g11980 Vang08g02500 Vang09g01210 Vang04g09870 Vang0308s00010 Vang06g08770 Vang08g06700 Vang06g06230 Vang06g08870 Vang0010ss00500 Vang07g05700 Vang1049s00010 Vang11g02500 Vang03g01010 Vang06g06540 Vang11g09610 Vang0312s00090 Vang0045ss01610 Vang1879s00010 Vang07g00320
Vang0002ss02020 Vang06g21080 Vang09g04040 Vang08g02330 Vang0053ss00150 Vang0057ss00330 Vang09g05130 Vang02g01240 Vang0259s00050 Vang07g02420 Vang0346s00060 Vang0645s00080 Vang11g14640 Vang0640s00020 Vang01g12890 Vang0313s00160 Vang0155s00290 Vang04g11100 Vang0156s00310 Vang07g07940 Vang0109s00230 Vang01g12170 Vang10g05360 Vang0010ss02460 Vang08g02190
Vang04g13140 Vang0159s00130 Vang06g20140 Vang07g08130 Vang0121s00600 Vang0404s00110 Vang05g04080 Vang0033ss00020 Vang03g01660 Vang0674s00020 Vang0268s00390 Vang01g07640 Vang0002ss01680 Vang0452s00070 Vang0268s00210 Vang0189s00130 Vang11g16790 Vang11g05630 Vang0114s00020 Vang03g04650 Vang0159s00290 Vang02g06300 Vang08g06810 Vang01g16650 Vang0407s00090
Vang01g18670 Vang0026ss00150 Vang0763s00020 Vang0987s00040 Vang0308s00270 Vang0460s00060 Vang0346s00170 Vang02g05710 Vang09g04590 Vang0033ss01480 Vang0259s00110 Vang03g13920 Vang0013ss00920 Vang0387s00130 Vang0002ss00520 Vang0885s00050 Vang06g18580 Vang02g07570 Vang10g01750 Vang0022ss04900 Vang0032ss01710 Vang10g00710 Vang0071ss01030 Vang02g08810 Vang05g07680
Vang03g05560 Vang0002ss01400 Vang0176s00340 Vang11g04280 Vang05g10320 Vang06g20280 Vang03g14300 Vang0978s00010 Vang0661s00030 Vang06g07310 Vang07g01550 Vang0010ss00980 Vang0005s00640 Vang03g13320 Vang0121s00760 Vang01g10500 Vang06g00040 Vang02g13810 Vang0109s00080 Vang11g18200 Vang03g12000 Vang06g19480 Vang0062ss00750 Vang0999s00010 Vang05g03760
Vang0057s00130 Vang03g08190 Vang04g17000 Vang0330s00080 Vang09g01030 Vang0021ss01750 Vang11g05020 Vang0441s00020 Vang0376s00130 Vang0038s00150 Vang0308s00150 Vang0002ss01650 Vang02g15800 Vang06g10870 Vang10g02430 Vang03g16680 Vang01g08600 Vang0748s00020 Vang0039ss00660 Vang03g12830 Vang09g07300 Vang0492s00040 Vang06g13310 Vang0033ss00160 Vang10g06340
Vang06g00640 Vang0505s00110 Vang0062ss00260 Vang06g15560 Vang03g10250 Vang03g03620 Vang06g11000 Vang09g07850 Vang10g06430 Vang01g15520 Vang0159s00430 Vang01g07660 Vang06g25720 Vang02g05770 Vang02g10100 Vang06g25820 Vang0052ss00370 Vang0010ss02020 Vang06g05710 Vang03g02430 Vang04g09940 Vang02g07300 Vang06g17020 Vang09g04150 Vang0295s00030
Vang0461s00050 Vang03g07730 Vang06g20320 Vang0196s00200 Vang0236s00150 Vang03g12020 Vang0496s00030 Vang06g24310 Vang01g15030 Vang10g05440 Vang0236s00350 Vang02g07730 Vang0087s00190 Vang01g18680 Vang0444s00100 Vang01g13810 Vang1233s00010 Vang01g09450 Vang06g03960 Vang06g22100 Vang0051s00220 Vang0254s00280 Vang02g10770 Vang0968s00020 Vang08g00020
Vang0022ss03310 Vang0236s00170 Vang0238s00150 Vang11g14950 Vang02g00610 Vang2178s00010 Vang0255s00160 Vang0441s00080 Vang08g06600 Vang11g12500 Vang0063ss00010 Vang01g14810 Vang01g04470 Vang04g05910 Vang03g00970 Vang02g09040 Vang0352s00100 Vang0395s00110 Vang01g08650 Vang0022ss00900 Vang0134s00030 Vang0071ss00550 Vang0082s00030 Vang0057ss00080 Vang0022ss04510
Vang06g09920 Vang04g08420 Vang0312s00080 Vang06g21120 Vang0789s00080 Vang07g07010 Vang05g04750 Vang01g13080 Vang02g03730 Vang02g03180 Vang09g03000 Vang3113s00010 Vang10g00350 Vang0017s00310 Vang11g06720 Vang06g17100 Vang1155s00020 Vang01g13840 Vang11g18060 Vang06g23340 Vang0172s00250 Vang1347s00010 Vang05g00410 Vang0021ss00180 Vang04g09820
Vang0387s00140 Vang0410s00020 Vang05g04590 Vang06g17330 Vang0143s00080 Vang03g00350 Vang01g08310 Vang04g01290 Vang0090s00280 Vang0110s00450 Vang02g02940 Vang0033ss00080 Vang2017s00010 Vang09g02160 Vang0326s00060 Vang07g08490 Vang04g04070 Vang10g06870 Vang04g15600 Vang03g09690 Vang0216s00080 Vang0027ss00420 Vang11g05070 Vang06g15950 Vang0062ss00670
Vang06g13080 Vang0057s00540 Vang0112s00440 Vang05g04540 Vang01g15650 Vang03g10010 Vang0697s00070 Vang11g00650 Vang04g06860 Vang1927s00010 Vang0502s00010 Vang06g13180 Vang0022ss04820 Vang11g13860 Vang01g15930 Vang05g09410 Vang0002ss00630 Vang1058s00010 Vang06g09460 Vang04g08950 Vang03g13200 Vang0082s00100 Vang10g01010 Vang0387s00260 Vang06g14510
Vang07g02070 Vang06g23560 Vang05g01100 Vang05g00170 Vang0332s00040 Vang0004ss00920 Vang0229s00190 Vang0256s00100 Vang0312s00050 Vang0149s00230 Vang02g12130 Vang0733s00080 Vang11g01380 Vang0010ss02090 Vang09g02340 Vang03g09610 Vang0272s00200 Vang08g01000 Vang0960s00020 Vang06g14630 Vang11g05500 Vang11g08710 Vang03g05920 Vang04g04700 Vang03g08830
Vang06g03870 Vang03g10220 Vang06g19670 Vang0300s00090 Vang06g03650 Vang0308s00100 Vang01g03530 Vang11g15450 Vang06g09440 Vang09g06630 Vang04g15590 Vang0713s00020 Vang01g05700 Vang06g14950 Vang0134s00680 Vang09g02040 Vang06g24640 Vang0103s00350 Vang04g13200 Vang0039ss00540 Vang0790s00030 Vang11g13970 Vang04g09960 Vang05g09370 Vang0293s00180
Vang0796s00010 Vang11g17270 Vang0041s00130 Vang0076s00480 Vang01g05370 Vang02g09800 Vang05g03630 Vang01g11940 Vang02g03830 Vang01g11580 Vang0322s00060 Vang0032ss00250 Vang11g03880 Vang0189s00240 Vang01g11550 Vang0184s00270 Vang01g14630 Vang05g10390 Vang06g23720 Vang05g01270 Vang11g14670 Vang0149s00330 Vang06g04170 Vang09g06540 Vang11g15260
Vang0021ss00170 Vang02g07410 Vang07g06090 Vang0010ss02440 Vang04g14480 Vang04g05000 Vang05g00120 Vang0045ss01050 Vang06g18090 Vang06g13060 Vang07g06290 Vang0184s00150 Vang03g10150 Vang1507s00010 Vang1224s00020 Vang06g15530 Vang03g15710 Vang01g16630 Vang0260s00110 Vang11g10750 Vang0045ss00180 Vang02g00780 Vang08g00660 Vang0057ss00250 Vang05g03510
Vang06g13570 Vang01g18710 Vang09g08810 Vang0022ss02960 Vang07g05510 Vang01g18290 Vang0221s00230 Vang04g00790 Vang09g04030 Vang05g10630 Vang0892s00010 Vang0654s00020 Vang0005s00790 Vang06g20980 Vang0771s00090 Vang06g25630 Vang11g02930 Vang11g04030 Vang01g18050 Vang11g04090 Vang04g15630 Vang0726s00030 Vang01g15530 Vang0021ss01040 Vang0022ss01840
Vang04g10300 Vang04g09270 Vang04g04200 Vang09g03300 Vang06g21970 Vang0690s00010 Vang06g08640 Vang10g04530 Vang0027ss00050 Vang05g04030 Vang02g09390 Vang0388s00080 Vang0058ss00240 Vang01g01220 Vang05g08240 Vang01g14320 Vang06g05750 Vang02g03890 Vang0062ss00450 Vang0260s00280 Vang02g02830 Vang07g08460 Vang0064ss00640 Vang0326s00040 Vang11g03090
Vang10g02180 Vang07g01140 Vang0121s00580 Vang09g02830 Vang05g00310 Vang09g03640 Vang0654s00090 Vang0070s00410 Vang0013ss00330 Vang0744s00010 Vang0149s00260 Vang11g02670 Vang03g14320 Vang01g15670 Vang11g05040 Vang10g04060 Vang0022ss03720 Vang0535s00030 Vang07g05500 Vang11g07600 Vang0065ss00170 Vang03g11500 Vang0045ss01690 Vang0730s00010 Vang0293s00140
Vang0005s01680 Vang01g00650 Vang0029ss00670 Vang0082s00120 Vang03g11540 Vang0021ss01820 Vang01g00080 Vang0200s00200 Vang05g10440 Vang11g04000 Vang06g23310 Vang06g03530 Vang0017s00400 Vang03g08430 Vang11g16070 Vang07g06700 Vang2039s00010 Vang0064ss00790 Vang0733s00030 Vang0064ss00510 Vang03g12690 Vang0057ss01150 Vang03g04110 Vang10g05780 Vang11g00300
Vang06g21870 Vang06g10860 Vang03g02440 Vang0004ss00930 Vang01g10690 Vang06g05000 Vang0228s00050 Vang0529s00060 Vang0148s00250 Vang01g17610 Vang06g22810 Vang06g22020 Vang02g10410 Vang04g01540 Vang04g08330 Vang0045ss01000 Vang0041ss00440 Vang0103s00100 Vang10g04470 Vang06g13150 Vang07g07930 Vang02g14640 Vang01g03560 Vang11g13160 Vang06g17270
Vang08g03360 Vang01g11570 Vang01g04200 Vang06g18610 Vang02g02700 Vang06g03270 Vang01g08400 Vang11g00220 Vang02g00670 Vang09g09100 Vang0164s00210 Vang03g04160 Vang0337s00220 Vang0174s00330 Vang06g15040 Vang0407s00180 Vang06g25520 Vang06g00910 Vang0489s00050 Vang05g02100 Vang02g04500 Vang04g06760 Vang07g02310 Vang03g00440 Vang03g02500
Vang0357s00020 Vang03g07580 Vang0361s00100 Vang02g14720 Vang01g18370 Vang09g01060 Vang01g03270 Vang0052ss00340 Vang0045ss01530 Vang01g01190 Vang0021ss01480 Vang09g04970 Vang05g10270 Vang04g16900 Vang11g12510 Vang09g02970 Vang02g04240 Vang06g00740 Vang0041s00340 Vang01g00860 Vang04g14040 Vang0309s00110 Vang11g02070 Vang0562s00050 Vang0039ss01500
Vang05g07430 Vang01g01490 Vang0062ss00300 Vang10g01350 Vang0022ss03660 Vang0057ss02040 Vang0293s00050 Vang06g22660 Vang0029ss00220 Vang0032ss01520 Vang0005s01390 Vang01g00130 Vang05g06240 Vang0613s00070 Vang03g17140 Vang01g05510 Vang11g07070 Vang0864s00040 Vang0033ss01520 Vang0337s00090 Vang0471s00090 Vang0607s00100 Vang0439s00060 Vang0268s00270 Vang07g04460
Vang11g16940 Vang08g05060 Vang03g06010 Vang01g07540 Vang01g09580 Vang01g06070 Vang10g03860 Vang03g02450 Vang05g02510 Vang06g12110 Vang05g09530 Vang11g14310 Vang04g03460 Vang06g08620 Vang11g00730 Vang02g11990 Vang06g11290 Vang04g05960 Vang02g11480 Vang0823s00030 Vang0082s00500 Vang0002ss01090 Vang0045ss01540 Vang04g11780 Vang07g01220
Vang03g03970 Vang03g07600 Vang0276s00280 Vang0206s00210 Vang0567s00070 Vang0578s00130 Vang0162s00050 Vang07g07870 Vang01g14590 Vang06g25490 Vang0027ss00650 Vang09g09040 Vang05g00970 Vang06g24840 Vang11g00420 Vang0250s00080 Vang0300s00100 Vang0027ss00550 Vang1709s00010 Vang11g02240 Vang0039ss01610 Vang0286s00020 Vang0588s00010 Vang0002ss00920 Vang01g17110
Vang11g13910 Vang04g17240 Vang0607s00020 Vang11g03210 Vang0076s00440 Vang11g03010 Vang0304s00250 Vang11g06800 Vang11g19030 Vang05g03070 Vang0021ss00950 Vang0784s00040 Vang06g17180 Vang11g02660 Vang0065s00570 Vang06g24050 Vang0236s00410 Vang06g03360 Vang06g08910 Vang03g05970 Vang03g09100 Vang04g06640 Vang0033ss00630 Vang0449s00120 Vang02g01010
Vang0149s00150 Vang0029ss00470 Vang01g15060 Vang0027ss00590 Vang03g13600 Vang11g07140 Vang11g06300 Vang0033ss01600 Vang01g11520 Vang01g07530 Vang0216s00200 Vang05g02030 Vang06g01310 Vang0286s00100 Vang05g07630 Vang0070s00220 Vang0578s00030 Vang0032ss01460 Vang07g03590 Vang0041ss00020 Vang09g07600 Vang0216s00260 Vang0011ss00070 Vang0203s00210 Vang09g01180
Vang0171s00140 Vang0033ss01240 Vang11g00370 Vang0017s01150 Vang0790s00020 Vang0039ss01850 Vang0013ss00840 Vang06g01840 Vang06g01700 Vang06g18230 Vang0857s00050 Vang0715s00010 Vang0002ss00270 Vang06g12790 Vang02g15280 Vang06g11270 Vang06g08430 Vang06g04660 Vang03g10180 Vang04g02650 Vang04g13370 Vang02g01520 Vang0411s00070 Vang04g10450 Vang0070s00040
Vang0039ss00360 Vang0065s00560 Vang06g20390 Vang06g01790 Vang06g09700 Vang08g00590 Vang10g00390 Vang0393s00120 Vang0021ss00160 Vang07g06890 Vang06g11720 Vang07g01020 Vang0216s00220 Vang01g02490 Vang06g07880 Vang04g10060 Vang06g23550 Vang06g22630 Vang04g10260 Vang0032ss02450 Vang0801s00010 Vang0039ss00670 Vang0032ss00370 Vang06g08130 Vang11g03340
Vang0002ss00490 Vang0038s00100 Vang04g06560 Vang0758s00010 Vang0376s00190 Vang05g08980 Vang0065s00260 Vang01g17680 Vang0076s00320 Vang11g02390 Vang04g09250 Vang06g01530 Vang10g05560 Vang08g01240 Vang04g14500 Vang01g01660 Vang01g11540 Vang07g03080 Vang08g06400 Vang0069ss01900 Vang05g10110 Vang11g14430 Vang01g04950 Vang0145s00260 Vang10g04340
Vang03g03610 Vang01g11560 Vang0045ss01360 Vang03g10860 Vang06g02690 Vang11g04990 Vang0847s00020 Vang10g06910 Vang06g02850 Vang0489s00100 Vang0162s00090 Vang0022ss03710 Vang06g01370 Vang06g05070 Vang11g06010 Vang11g14550 Vang07g04500 Vang06g10210 Vang01g01840 Vang10g05240 Vang08g01390 Vang0032ss00040 Vang0064ss00360 Vang2871s00010 Vang0057s00220
Vang11g06180 Vang07g05920 Vang0076s00570 Vang01g17380 Vang0063ss00870 Vang01g07470 Vang0200s00100 Vang0934s00030 Vang0134s00460 Vang06g23380 Vang11g06490 Vang10g02700 Vang04g12930 Vang0032ss00150 Vang06g07890 Vang0176s00220 Vang04g08570 Vang09g06650 Vang04g09520 Vang01g05020 Vang0236s00400 Vang0272s00260 Vang0010ss00210 Vang02g00290 Vang09g06620
Vang01g08560 Vang06g06510 Vang0070s00180 Vang03g00720 Vang0039ss00070 Vang06g18260 Vang0454s00130 Vang05g06010 Vang0197s00080 Vang05g01920 Vang0045ss01400 Vang0016ss00300 Vang0174s00410 Vang0857s00010 Vang09g05360 Vang09g07150 Vang0022ss03910 Vang0082s00090 Vang04g06490 Vang02g04570 Vang04g10180 Vang02g09600 Vang04g13290 Vang07g08190 Vang06g21000
Vang01g10980 Vang0623s00120 Vang11g02530 Vang0304s00210 Vang02g12990 Vang07g02210 Vang06g04560 Vang11g05010 Vang06g07650 Vang02g11090 Vang0304s00230 Vang07g02390 Vang06g21150 Vang04g00690 Vang02g01890 Vang1031s00020 Vang0643s00020 Vang0017s00180 Vang0057ss00260 Vang05g05820 Vang03g08660 Vang03g16200 Vang0021ss00760 Vang0045ss00510 Vang0058ss00070
Vang03g15480 Vang04g04290 Vang0531s00100 Vang06g16000 Vang06g07610 Vang11g07690 Vang0556s00100 Vang0394s00050 Vang08g05030 Vang2724s00010 Vang11g09940 Vang0063ss00220 Vang0198s00230 Vang06g04090 Vang0010ss03020 Vang07g07880 Vang03g03190 Vang08g02460 Vang03g15470 Vang0304s00220 Vang05g02650 Vang03g00850 Vang0022ss02860 Vang09g06750 Vang11g14890
Vang02g00110 Vang0069ss01630 Vang0010ss01740 Vang09g08410 Vang0250s00100 Vang11g08140 Vang04g14990 Vang05g04630 Vang0695s00030 Vang0045ss00700 Vang0033ss00740 Vang09g06680 Vang05g00370 Vang0250s00160 Vang0387s00090 Vang0987s00010 Vang11g10190 Vang01g04890 Vang0578s00100 Vang0623s00130 Vang0063ss00390 Vang0380s00070 Vang03g07980 Vang06g22420 Vang0300s00210
Vang0752s00050 Vang06g06780 Vang11g07700 Vang11g00290 Vang06g07170 Vang08g04570 Vang03g11170 Vang06g25920 Vang06g19970 Vang08g02140 Vang11g09010 Vang04g04890 Vang03g01780 Vang06g08990 Vang10g01040 Vang07g04370 Vang0171s00060 Vang02g04180 Vang0387s00160 Vang0262s00110 Vang04g05390 Vang11g13850 Vang0082s00310 Vang06g20040 Vang03g15570
Vang0652s00010 Vang01g09270 Vang0900s00010 Vang11g05750 Vang02g11740 Vang04g06510 Vang11g11350 Vang0496s00100 Vang04g12270 Vang06g18790 Vang0057ss01120 Vang0032ss00390 Vang06g17570 Vang01g05770 Vang04g08020 Vang0065s00380 Vang06g13260 Vang0010ss03230 Vang10g06730 Vang0351s00170 Vang03g13340 Vang05g06120 Vang11g17540 Vang03g08070 Vang0032ss00820
Vang0004ss01060 Vang02g02460 Vang0010ss00420 Vang11g00040 Vang0216s00230 Vang11g03610 Vang0137s00280 Vang06g00340 Vang02g15070 Vang01g10150 Vang02g06020 Vang09g08760 Vang02g13090 Vang06g07550 Vang11g13640 Vang0010ss02030 Vang0063ss01010 Vang0017s01070 Vang0057ss00410 Vang0114s00460 Vang0454s00070 Vang02g00250 Vang0453s00170 Vang01g03410 Vang05g09740
Vang0022ss04540 Vang0931s00030 Vang02g02630 Vang10g05600 Vang06g23880 Vang0635s00050 Vang3044s00010 Vang0182s00010 Vang0894s00010 Vang0022ss02070 Vang08g03650 Vang09g08020 Vang0103s00200 Vang0300s00080 Vang0577s00030 Vang02g08120 Vang1002s00020 Vang04g07860 Vang06g05560 Vang05g05170 Vang11g02970 Vang0058ss00220 Vang0470s00010 Vang03g10760 Vang09g01140
Vang03g16460 Vang0076s00500 Vang0070s00060 Vang06g18880 Vang0057ss01220 Vang04g05180 Vang0022ss00450 Vang0229s00370 Vang0069ss01390 Vang06g08020 Vang01g13820 Vang04g17160 Vang0021ss01930 Vang0272s00020 Vang02g08080 Vang01g08190 Vang05g01430 Vang04g13330 Vang0002ss00340 Vang07g01600 Vang0022ss03730 Vang2431s00010 Vang0121s00720 Vang0156s00350 Vang0461s00090
Vang03g06360 Vang06g15170 Vang0332s00020 Vang01g12330 Vang0033ss00770 Vang10g01640 Vang11g02690 Vang07g06830 Vang01g03220 Vang0319s00150 Vang0010ss00400 Vang0063ss00620 Vang04g16150 Vang0190s00200 Vang03g17870 Vang0022ss03860 Vang0039ss01820 Vang08g00800 Vang03g06590 Vang0071ss00210 Vang05g10480 Vang04g11250 Vang08g02230 Vang0134s00390 Vang03g04530
Vang09g03770 Vang04g10380 Vang0002ss02040 Vang11g14260 Vang0033ss00110 Vang08g04330 Vang06g06090 Vang04g14380 Vang01g07110 Vang0595s00040 Vang02g09140 Vang0017s00290 Vang01g07690 Vang08g02350 Vang03g07050 Vang0731s00040 Vang0183s00090 Vang0103s00130 Vang04g01350 Vang04g05260 Vang03g04470 Vang09g06990 Vang03g02110 Vang11g07290 Vang0450s00030
Vang0021ss00810 Vang02g00100 Vang0021ss00220 Vang07g05490 Vang04g11600 Vang04g14710 Vang06g25180 Vang0155s00130 Vang02g10290 Vang06g08840 Vang0063ss00330 Vang0041ss00510 Vang06g08650 Vang01g06800 Vang01g16570 Vang11g17260 Vang07g03200 Vang06g18270 Vang09g06840 Vang01g03940 Vang01g00880 Vang0333s00060 Vang04g17530 Vang0026ss00360 Vang11g13400
Vang0021ss01400 Vang0005s01200 Vang09g07680 Vang06g14240 Vang03g17680 Vang06g23920 Vang0363s00100 Vang11g01460 Vang04g16290 Vang07g04480 Vang04g17370 Vang0189s00190 Vang1100s00030 Vang1701s00010 Vang01g10280 Vang0002ss02230 Vang05g01810 Vang09g04620 Vang11g11600 Vang11g10390 Vang11g16020 Vang0812s00010 Vang06g06820 Vang01g18270 Vang0057s00490
Vang0134s00430 Vang08g02430 Vang04g07030 Vang05g00180 Vang0248s00200 Vang0972s00020 Vang03g16320 Vang10g07260 Vang0087s00420 Vang0112s00350 Vang03g09670 Vang0174s00180 Vang03g07000 Vang0702s00030 Vang0021ss01000 Vang0145s00080 Vang07g03050 Vang01g15160 Vang01g16750 Vang0002ss02010 Vang0595s00080 Vang01g13020 Vang0189s00260 Vang11g14290 Vang05g06040
Vang0032ss01970 Vang06g04610 Vang03g11690 Vang11g15740 Vang06g07640 Vang1224s00010 Vang02g01120 Vang0057s00520 Vang0380s00170 Vang02g07840 Vang0868s00060 Vang10g01170 Vang0505s00020 Vang09g00070 Vang05g08160 Vang0248s00120 Vang06g03190 Vang08g02730 Vang01g12790 Vang0164s00310 Vang06g23850 Vang01g03040 Vang05g08880 Vang0870s00050 Vang0126s00020
Vang0372s00070 Vang04g11550 Vang01g17500 Vang06g13070 Vang09g01900 Vang11g13880 Vang0057ss00040 Vang02g03840 Vang09g04110 Vang04g08610 Vang0623s00090 Vang0278s00150 Vang0032ss00200 Vang0022ss03600 Vang01g16370 Vang10g01580 Vang0429s00020 Vang11g02320 Vang0669s00040 Vang06g20110 Vang0013ss00590 Vang11g09800 Vang06g12310 Vang02g12300 Vang01g06510
Vang0057ss01430 Vang0720s00030 Vang0005s01630 Vang0402s00040 Vang0179s00140 Vang11g10540 Vang0069ss00430 Vang06g16370 Vang04g13070 Vang02g06150 Vang02g03260 Vang0029ss00830 Vang0716s00050 Vang04g03700 Vang06g15800 Vang03g02680 Vang0411s00100 Vang02g10270 Vang02g15530 Vang11g05810 Vang11g09450 Vang05g06100 Vang0021ss01920 Vang08g02380 Vang03g09240
Vang0349s00140 Vang0062ss00110 Vang08g00130 Vang0164s00180 Vang11g03950 Vang04g03320 Vang03g08790 Vang0057ss00870 Vang02g10050 Vang03g02750 Vang0134s00660 Vang04g05550 Vang03g11210 Vang0011ss00140 Vang02g01080 Vang0459s00050 Vang1012s00010 Vang02g10670 Vang02g05830 Vang04g17060 Vang0204s00040 Vang06g13120 Vang04g05160 Vang06g01940 Vang09g06530
Vang04g08240 Vang06g08480 Vang0531s00060 Vang11g12700 Vang09g00980 Vang10g01590 Vang02g06760 Vang08g06440 Vang0347s00030 Vang06g13010 Vang06g02800 Vang06g15670 Vang0203s00300 Vang11g14440 Vang0045ss01740 Vang06g09850 Vang0949s00040 Vang06g10110 Vang06g15540 Vang04g02110 Vang06g12590 Vang02g14060 Vang06g13550 Vang06g20050 Vang0057s00060
Vang11g09740 Vang06g18860

Regulon: Vang0236s00150 targets
